Pathway: Mitophagy - animal - Sorex araneus (European shrew)
KEGG pathway sara04137
Organism: Sorex araneus (European shrew) (Eukaryotes > Animals > Mammals > Eulipotyphla)
Derived from the reference map by orthology, which does not show that the pathway is active here.
Class: Cellular Processes > Transport and catabolism

Mitochondria act as the energy powerhouse of the cell, and are essential for eukaryotic cells to grow and function normally. However, deleterious byproducts of oxidative phosphorylation process called reactive oxidative species (ROS) lead to mitochondrial dysfunction. If the damage is too excessive to be repaired, such mitochondria are selectively recognized and targeted for degradation by a specific mode of autophagy, termed mitophagy. The loss of the mitochondrial membrane potential can induce mitophagy, involving the kinase PINK1 and the E3 ligase Parkin. PINK1 serves as the sensor for the mitochondrial depolarization and recruits Parkin, followed by ubiquitin-dependent recruitment of mitophagy receptors. There are also several PINK1/Parkin-independent mitophagy pathways, in which a group of LIR-containing receptors are required in response to different stimuli. Mitophagy contributes to the maintenance of a healthy mitochondrial network and the prevention of programmed cell death.

## Interactions and regulation (reference wiring, genes placed by orthology)
AMFR activates the complex of UBC group (UBC, UBA52, RPS27A, 101552443 [RP-S27Ae], 101558944 [RP-S27Ae]) + MFN1 group (MFN1, MFN2, RHOT1, RHOT2, FKBP8, TOMM70) by ubiquitination.
SMURF2/SMURF1 activates the complex of UBC group + MFN1 group by ubiquitination.
TRAF2 activates the complex of UBC group + MFN1 group by ubiquitination.
MARCHF5 activates the complex of UBC group + MFN1 group by ubiquitination.
AMBRA1 activates PINK1 and HUWE1.
PINK1 activates BCL2L1/101542397 [BCL2L1] by phosphorylation.
BCL2L1/101542397 [BCL2L1] inhibits PGAM5.
PGAM5 inhibits FUNDC1/101539115 [FUNDC1] by dephosphorylation.
FUNDC1/101539115 [FUNDC1] binds GABARAP group (GABARAP, GABARAPL1, GABARAPL2, MAP1LC3B, MAP1LC3A).
HUWE1 activates the complex of UBC group + MFN1 group by ubiquitination.
The complex of PINK1 + TOMM40/TOMM40L + TOMM70 + TOMM20/TOMM20L activates SIAH1/101543837 [SIAH1]/101554560 [SIAH1], ARIH1 and BECN2/BECN1.
The complex of PINK1 + TOMM40/TOMM40L + TOMM70 + TOMM20/TOMM20L activates PRKN by phosphorylation.
ARIH1 activates the complex of UBC group + MFN1 group by ubiquitination.
SIAH1/101543837 [SIAH1]/101554560 [SIAH1] activates the complex of UBC group + MFN1 group by ubiquitination.
PRKN activates the complex of UBC group + MFN1 group by ubiquitination.
PRKN inhibits MFN2.
MFN2 binds OPA1.
MUL1 activates the complex of UBC group + MFN1 group by ubiquitination.
TBK1 activates SQSTM1, CALCOCO2 and OPTN by phosphorylation.
CALCOCO2 binds GABARAP group.
SQSTM1 binds GABARAP group.
OPTN binds GABARAP group.
USP8 activates PRKN.
USP15 inhibits MFN1 group.
MFN1 group binds TAX1BP1, SQSTM1, CALCOCO2, OPTN and NBR1.
TAX1BP1 binds GABARAP group.
NBR1 binds GABARAP group.
USP30 inhibits MFN1 group.
CSNK2A1 group (CSNK2A1, CSNK2A2, CSNK2B, 101542574 [CSNK2A], 101547226 [CSNK2A], 101548825 [CSNK2A], 101555436 [CSNK2A], 101556224 [CSNK2A], 101556498 [CSNK2A], 101556699 [CSNK2A], 101556764 [CSNK2A], 101557030 [CSNK2A]) inhibits FUNDC1/101539115 [FUNDC1] by phosphorylation.
SRC inhibits FUNDC1/101539115 [FUNDC1] by phosphorylation.
ULK1 activates FUNDC1/101539115 [FUNDC1], BNIP3 and BNIP3L by phosphorylation.
BNIP3L binds GABARAP group.
BNIP3 binds GABARAP group.
EIF2AK3 phosphorylates EIF2S1/101555179 [EIF2S1].
EIF2S1/101555179 [EIF2S1] activates ATF4.
ATF4 induces expression of PRKN.
HRAS group (HRAS, KRAS, NRAS, MRAS, RRAS, RRAS2) indirectly activates HIF1A.
HIF1A induces expression of BNIP3 and BNIP3L.
E2F1 induces expression of BNIP3.
RELA represses expression of BNIP3.
BCL2L13 binds GABARAP group.
FKBP8 binds GABARAP group.
MUL1 binds GABARAP group.
SAMM50 binds GABARAP group.
PHB2 binds GABARAP group.
NLRX1 binds GABARAP group.
MTX3/MTX2/MTX1 binds GABARAP group.
FOXO3 activates CITED2.
CITED2 represses expression of BNIP3L.
SP1 induces expression of BNIP3L.
TP53 induces expression of BNIP3L.
RABGEF1 activates RAB5A/RAB5B/RAB5C.
The complex of MON1A/MON1B + CCZ1 activates RAB7A/RAB7B.
PRKN indirectly activates MITF, TFEB and TFE3.
FIS1 activates TBC1D15/TBC1D17/101542719 [TBC1D15].
TBC1D15/TBC1D17/101542719 [TBC1D15] activates RAB7A/RAB7B.

## Genes
HRAS (101546777): GTPase HRas [K02833]
UBC (101536941): polyubiquitin-C [K02927]
UBA52 (101539364): ubiquitin-60S ribosomal protein L40 [K02927]
RPS27A (101538261): ubiquitin-40S ribosomal protein S27a [K02977]
101552443: ubiquitin-like [K02977]
101558944: ubiquitin-40S ribosomal protein S27a-like [K02977]
CSNK2A1 (101537742): casein kinase II subunit alpha isoform X1 [K03097; EC 2.7.11.1]
CSNK2A2 (101540259): casein kinase II subunit alpha' [K03097; EC 2.7.11.1]
101542574: proteoglycan 4-like [K03097; EC 2.7.11.1]
101547226: casein kinase II subunit alpha-like [K03097; EC 2.7.11.1]
101548825: casein kinase II subunit alpha-like [K03097; EC 2.7.11.1]
101555436: casein kinase II subunit alpha-like [K03097; EC 2.7.11.1]
101556224: casein kinase II subunit alpha-like [K03097; EC 2.7.11.1]
101556498: casein kinase II subunit alpha-like [K03097; EC 2.7.11.1]
101556699: casein kinase II subunit alpha-like [K03097; EC 2.7.11.1]
101556764: casein kinase II subunit alpha-like [K03097; EC 2.7.11.1]
101557030: casein kinase II subunit alpha-like [K03097; EC 2.7.11.1]
CSNK2B (101538312): casein kinase II subunit beta [K03115]
TRAF2 (101550002): TNF receptor-associated factor 2 [K03173; EC 2.3.2.27]
EIF2S1 (101552557): eukaryotic translation initiation factor 2 subunit 1 [K03237]
101555179: eukaryotic translation initiation factor 2 subunit 1-like [K03237]
ATF4 (101539159): cyclic AMP-dependent transcription factor ATF-4 [K04374]
MAPK10 (101538553): mitogen-activated protein kinase 10 isoform X1 [K04440; EC 2.7.11.24]
MAPK8 (101556063): mitogen-activated protein kinase 8 isoform X1 [K04440; EC 2.7.11.24]
MAPK9 (101556557): mitogen-activated protein kinase 9 isoform X1 [K04440; EC 2.7.11.24]
TP53 (101558045): cellular tumor antigen p53 isoform X1 [K04451]
101543837: E3 ubiquitin-protein ligase SIAH1-like [K04506; EC 2.3.2.27]
SIAH1 (101553037): E3 ubiquitin-protein ligase SIAH1 [K04506; EC 2.3.2.27]
101554560: E3 ubiquitin-protein ligase SIAH1-like [K04506; EC 2.3.2.27]
PRKN (101557307): E3 ubiquitin-protein ligase parkin [K04556; EC 2.3.2.31]
101542397: Bcl-2-like 1 (apoptosis regulator Bcl-X) [K04570]
BCL2L1 (101558524): bcl-2-like protein 1 isoform X1 [K04570]
SMURF2 (101545091): E3 ubiquitin-protein ligase SMURF2 [K04678; EC 2.3.2.26]
SMURF1 (101554159): E3 ubiquitin-protein ligase SMURF1 [K04678; EC 2.3.2.26]
SP1 (101550205): transcription factor Sp1 isoform X1 [K04684]
RELA (101543163): transcription factor p65 [K04735]
TBK1 (101542553): serine/threonine-protein kinase TBK1 isoform X2 [K05410; EC 2.7.11.10]
PINK1 (101547033): serine/threonine-protein kinase PINK1, mitochondrial [K05688; EC 2.7.11.1]
SRC (101559065): proto-oncogene tyrosine-protein kinase Src isoform X2 [K05704; EC 2.7.10.2]
MFN2 (101551291): mitofusin-2 [K06030; EC 3.6.5.-]
SAMM50 (101556541): outer membrane protein insertion porin family [K07277]
KRAS (101557531): GTPase KRas isoform X1 [K07827]
NRAS (101559343): GTPase NRas [K07828]
RRAS (101546930): ras-related protein R-Ras [K07829]
RRAS2 (101554147): ras-related protein R-Ras2 [K07830]
MRAS (101543627): ras-related protein M-Ras [K07831]
RHOT1 (101542313): mitochondrial Rho GTPase 1 isoform X3 [K07870; EC 3.6.5.-]
RHOT2 (101549799): mitochondrial Rho GTPase 2 [K07871; EC 3.6.5.-]
RAB5A (101546359): ras-related protein Rab-5A isoform X1 [K07887]
RAB5B (101544573): ras-related protein Rab-5B isoform X1 [K07888]
RAB5C (101551386): ras-related protein Rab-5C isoform X1 [K07889]
RAB7A (101539169): ras-related protein Rab-7a [K07897; EC 3.6.5.2]
RAB7B (101543307): ras-related protein Rab-7b [K07898]
HIF1A (101538909): hypoxia-inducible factor 1-alpha isoform X1 [K08268]
BECN2 (101556389): beclin-2 [K08334]
BECN1 (101557880): beclin-1 [K08334]
GABARAP (101543467): gamma-aminobutyric acid receptor-associated protein [K08341]
GABARAPL1 (101556040): gamma-aminobutyric acid receptor-associated protein-like 1 [K08341]
GABARAPL2 (101557841): gamma-aminobutyric acid receptor-associated protein-like 2 [K08341]
EIF2AK3 (101552290): eukaryotic translation initiation factor 2-alpha kinase 3 [K08860; EC 2.7.11.1]
TFE3 (101546191): transcription factor E3 [K09105]
FOXO3 (101556693): forkhead box protein O3 isoform X1 [K09408]
MITF (101550863): microphthalmia-associated transcription factor isoform X1 [K09455]
FKBP8 (101539619): FK506-binding protein 8 [K09574; EC 5.2.1.8]
MAP1LC3B (101543261): microtubule-associated proteins 1A/1B light chain 3B [K10435]
MAP1LC3A (101548940): microtubule-associated proteins 1A/1B light chain 3A [K10435]
HUWE1 (101555265): E3 ubiquitin-protein ligase HUWE1 [K10592; EC 2.3.2.26]
AMFR (101539387): E3 ubiquitin-protein ligase AMFR [K10636; EC 2.3.2.36]
MARCHF5 (101544253): E3 ubiquitin-protein ligase MARCH5 [K10660; EC 2.3.2.27]
TOMM40 (101541778): mitochondrial import receptor subunit TOM40 [K11518]
TOMM40L (101558440): mitochondrial import receptor subunit TOM40 [K11518]
USP8 (101553175): ubiquitin carboxyl-terminal hydrolase 8 isoform X1 [K11839; EC 3.4.19.12]
USP30 (101546046): ubiquitin carboxyl-terminal hydrolase 30 [K11851; EC 3.4.19.12]
ARIH1 (101546122): LOW QUALITY PROTEIN: E3 ubiquitin-protein ligase ARIH1 [K11968; EC 2.3.2.31]
NLRX1 (101552797): NLR family member X1 [K12653]
VCP (101548352): transitional endoplasmic reticulum ATPase [K13525]
SQSTM1 (101556281): sequestosome-1 [K14381]
BNIP3 (101545090): BCL2/adenovirus E1B 19 kDa protein-interacting protein 3 [K15464]
BNIP3L (101542083): BCL2/adenovirus E1B 19 kDa protein-interacting protein 3-like isoform X1 [K15465]
BCL2L13 (101552310): Bcl-2-like protein 13 [K15485]
TFEB (101540025): transcription factor EB isoform X1 [K15590]
PGAM5 (101548935): serine/threonine-protein phosphatase PGAM5 [K15637; EC 3.1.3.16]
MUL1 (101536911): mitochondrial ubiquitin ligase activator of NFKB 1 [K15688; EC 2.3.2.27]
OPA1 (101555354): optic atrophy protein 1 [K17079; EC 3.6.5.5]
PHB2 (101549381): prohibitin-2 isoform X1 [K17081]
E2F1 (101555654): transcription factor E2F1 [K17454]
TOMM70 (101551474): mitochondrial import receptor subunit TOM70 [K17768]
TOMM20 (101546847): mitochondrial import receptor subunit TOM20 [K17770]
TOMM20L (101557759): mitochondrial import receptor subunit TOM20 [K17770]
MTX3 (101545770): metaxin [K17776]
MTX2 (101547200): metaxin [K17776]
MTX1 (101556748): metaxin [K17776]
ATG9A (101539093): autophagy-related protein 9A [K17907]
ATG9B (101547272): autophagy-related protein 9B [K17907]
FIS1 (101558020): mitochondrial fission 1 protein [K17969]
AMBRA1 (101544558): activating molecule in BECN1-regulated autophagy protein 1 isoform X1 [K17985]
FUNDC1 (101537744): FUN14 domain-containing protein 1 [K17986]
101539115: FUN14 domain-containing protein 1-like [K17986]
NBR1 (101539152): next to BRCA1 gene 1 protein [K17987]
TBC1D17 (101549939): TBC1 domain family member 17 isoform X1 [K19945]
OPTN (101557954): optineurin [K19946]
RABGEF1 (101555041): rab5 GDP/GTP exchange factor isoform X2 [K20131]
101542719: LOW QUALITY PROTEIN: TBC1 domain family member 15-like [K20168]
TBC1D15 (101551450): TBC1 domain family member 15 isoform X1 [K20168]
MON1A (101540055): vacuolar fusion protein MON1 homolog A isoform X1 [K20195]
MON1B (101557304): vacuolar fusion protein MON1 homolog B [K20195]
USP15 (101537348): ubiquitin carboxyl-terminal hydrolase 15 [K21343; EC 3.4.19.12]
TAX1BP1 (101554551): tax1-binding protein 1 isoform X1 [K21347]
CALCOCO2 (101553423): LOW QUALITY PROTEIN: calcium-binding and coiled-coil domain-containing protein 2 [K21348]
MFN1 (101556326): mitofusin 1 [K21356; EC 3.6.5.-]
ULK1 (101550164): serine/threonine-protein kinase ULK1 [K21357; EC 2.7.11.1]
CITED2 (101545942): Cbp/p300-interacting transactivator 2 [K21361]
CCZ1 (101555748): vacuolar fusion protein CCZ1 homolog [K27045]
